# Multi-process regulation > calcium-dependent signalling > SnRK2-interacting calcium sensor activities > SRC1-clade calcium sensor

Organism: Elaeis guineensis
Source: MapMan bin assignment (PLAZA 5.0)

Genes assigned to this bin (7):
p5.00_sc00133_p0050 p5.00_sc00037_p0172 p5.00_sc00055_p0032 p5.00_sc00037_p0170 p5.00_sc11667_p0001 p5.00_sc00055_p0033 p5.00_sc36318_p0001

Identifier: 27.7.3.3
Parent bin: Multi-process regulation > calcium-dependent signalling > SnRK2-interacting calcium sensor activities
